Acetyl-CoA biosynthesis in Gilliamella bombicola

Class: Metabolic intermediate biosynthesis. Proteins placed by automatic annotation (unreviewed entries).

Sub-pathway: acetyl-CoA from acetate
Step 1 of 2: acetate kinase (EC 2.7.2.1). Genes: ackA (GA0061081_102345, A0A1C4ACS6)
  acetate + ATP = acetyl phosphate + ADP [RHEA:11352]
Step 2 of 2: phosphate acetyltransferase (EC 2.3.1.8). Genes: GA0061081_102344 (A0A1C4AC55)
  acetyl-CoA + phosphate = acetyl phosphate + CoA [RHEA:19521]
